Pathway: Sulfur metabolism - Micromonospora chalcea
KEGG pathway mchl00920
Organism: Micromonospora chalcea (Prokaryotes > Bacteria > Actinomycetota > Micromonospora)
The steps and any description are KEGG's general ones. This genome's genes are matched to them by orthology.
Class: Metabolism > Energy metabolism

[Assimilatory sulfate reduction, sulfate => H2S (module M00176, partly present)]
1) Sulfate <=> Adenylyl sulfate. ATP + Sulfate <=> Diphosphate + Adenylyl sulfate (R00529, EC 2.7.7.4). Catalysed by sulfate adenylyltransferase subunit 1: PVK74_25040; sulfate adenylyltransferase subunit 2: cysD (PVK74_25035); sulfate adenylyltransferase: cysC (PVK74_17065).
2) Adenylyl sulfate => 3'-Phosphoadenylyl sulfate. Reaction R00509. No gene is listed for this step.
3) 3'-Phosphoadenylyl sulfate => Sulfite. Thioredoxin + 3'-Phosphoadenylyl sulfate <=> Thioredoxin disulfide + Sulfite + Adenosine 3',5'-bisphosphate (R02021, EC 1.8.4.8). Catalysed by phosphoadenosine phosphosulfate reductase: PVK74_16440.
4) Sulfite <=> Hydrogen sulfide. Hydrogen sulfide + 6 Oxidized ferredoxin + 3 H2O <=> Sulfite + 6 Reduced ferredoxin + 6 H+ (R00859, EC 1.8.7.1). Catalysed by sulfite reductase (ferredoxin): PVK74_16450.

[Further reactions]
- 3'-Phosphoadenylyl sulfate => Adenylyl sulfate. 3'-Phosphoadenylyl sulfate + H2O <=> Adenylyl sulfate + Orthophosphate (R00508, EC 3.1.3.7). Catalysed by 3'(2'), 5'-bisphosphate nucleotidase: PVK74_20410, PVK74_25030; bifunctional oligoribonuclease and PAP phosphatase NrnA: PVK74_28585.
- O-Succinyl-L-homoserine + Hydrogen sulfide => Succinate + L-Homocysteine. O-Succinyl-L-homoserine + Hydrogen sulfide <=> L-Homocysteine + Succinate (R01288, EC 2.5.1.48). Catalysed by cystathionine gamma-synthase: PVK74_25905.
- Hydrogen sulfide => Polysulfide. n Hydrogen sulfide + n Quinone <=> Polysulfide + n Hydroquinone (R10152, EC 1.8.5.4). Catalysed by sulfide:quinone oxidoreductase: PVK74_30115.
- Methanethiol => Hydrogen sulfide. Methanethiol + Oxygen + H2O <=> Hydrogen sulfide + Formaldehyde + Hydrogen peroxide (R01851, EC 1.8.3.4). Catalysed by methanethiol oxidase: PVK74_08160.
- Thiosulfate => Sulfite. Thiosulfate + Cyanide ion <=> Sulfite + Thiocyanate (R01931, EC 2.8.1.1). Catalysed by thiosulfate/3-mercaptopyruvate sulfurtransferase: PVK74_18720, PVK74_21345, PVK74_29070.
- Alkanesulfonate => Sulfite. Alkanesulfonate + Reduced FMN + Oxygen <=> Aldehyde + FMN + Sulfite + H2O (R07210, EC 1.14.14.5). Catalysed by FMN reductase: PVK74_02675; alkanesulfonate monooxygenase: PVK74_08140.
- Methanesulfonic acid => Sulfite. Methanesulfonic acid + Reduced FMN + Oxygen <=> FMN + Sulfite + H2O + Formaldehyde (R10206, EC 1.14.14.34, 1.14.14.5). Catalysed by FMN reductase: PVK74_02675; alkanesulfonate monooxygenase: PVK74_08140.

[Other genes on the map]
- PVK74_08145: sulfonate ABC transporter substrate-binding protein [K15553]
- PVK74_16720: ABC transporter substrate-binding protein [K15553]
- PVK74_08150: ABC transporter permease [K15554]
- PVK74_16730: ABC transporter permease subunit [K15554]
- PVK74_08155: ABC transporter ATP-binding protein [K15555; EC 7.6.2.14]
- PVK74_16725: ABC transporter ATP-binding protein [K15555; EC 7.6.2.14]
